Phenylacetate degradation in Allosphingosinicella humi

Class: Aromatic compound metabolism. Proteins placed by automatic annotation (unreviewed entries).

Member: phenylacetate--CoA ligase (EC 6.2.1.30). Genes: paaF (DF286_14735, A0A2U2IZ62)
  2-phenylacetate + ATP + CoA = phenylacetyl-CoA + AMP + diphosphate [RHEA:20956]
